# Chromatin organisation > nucleosome remodeling > ISWI chromatin remodeling complexes > ISWI-CDD complex

Organism: Coffea canephora
Source: MapMan bin assignment (PLAZA 5.0)

Chromatin organisation > nucleosome remodeling > ISWI chromatin remodeling complexes > ISWI-CDD complex > component DDR (3):
Cc07_g08990, Cc08_g08610, Cc04_g17260

Chromatin organisation > nucleosome remodeling > ISWI chromatin remodeling complexes > ISWI-CDD complex > component DDW (1):
- Cc00_g05550

Identifier: 12.4.2.4
Parent bin: Chromatin organisation > nucleosome remodeling > ISWI chromatin remodeling complexes
Child terms with annotated genes: Chromatin organisation > nucleosome remodeling > ISWI chromatin remodeling complexes > ISWI-CDD complex > component DDR (3); Chromatin organisation > nucleosome remodeling > ISWI chromatin remodeling complexes > ISWI-CDD complex > component DDW (1)
